Organism: Dryobates pubescens. Proteins placed by automatic annotation (unreviewed entries).

Sub-pathway: AMP from 3',5'-cyclic AMP
Step 1 of 1: 3',5'-cyclic-AMP phosphodiesterase (EC 3.1.4.53). Genes: N307_14439 (A0A093G8T1), N307_05768 (A0A093GLI8)
  3',5'-cyclic AMP + H2O = AMP + H(+) [RHEA:25277]

Pathway: 3',5'-cyclic AMP degradation (purine metabolism) in Dryobates pubescens.
